Aromatic amino acid biosynthesis in Pseudorhizobium banfieldiae NT-26

Genome GCF_000967425.1 (Alphaproteobacteria); 17 of 23 orthologous groups present.

- AroG2, 3-deoxy-D-arabino-heptulosonate 7-phosphate (DAHP) synthase (COG3200; EC 2.5.1.54): NT26_RS09125 (WP_052641998.1, 457 aa)
  D-erythrose 4-phosphate + phosphoenolpyruvate + H2O = 7-phospho-2-dehydro-3-deoxy-D-arabino-heptonate + phosphate
- AroB, 3-dehydroquinate synthetase (COG0337; EC 4.2.3.4): NT26_RS16395 (WP_052640332.1, 377 aa)
  7-phospho-2-dehydro-3-deoxy-D-arabino-heptonate = 3-dehydroquinate + phosphate
- AroQ, 3-dehydroquinate dehydratase (COG0757; EC 4.2.1.10): NT26_RS01535 (WP_052637042.1, 146 aa), NT26_RS06380 (WP_052637959.1, 145 aa)
  3-dehydroquinate = 3-dehydroshikimate + H2O
- AroE, Shikimate 5-dehydrogenase (COG0169; EC 1.1.1.25): NT26_RS01510 (WP_052637037.1, 299 aa), NT26_RS01675 (WP_052637068.1, 281 aa), NT26_RS18265 (WP_052640818.1, 285 aa)
  shikimate + NADP(+) = 3-dehydroshikimate + NADPH + H(+)
- AroK, Shikimate kinase (COG0703; EC 2.7.1.71): NT26_RS16400 (WP_052640333.1, 197 aa)
  shikimate + ATP = 3-phosphoshikimate + ADP + H(+)
- AroA, 5-enolpyruvylshikimate-3-phosphate synthase (COG0128; EC 2.5.1.19): NT26_RS19130 (WP_052641111.1, 455 aa)
  3-phosphoshikimate + phosphoenolpyruvate = 5-O-(1-carboxyvinyl)-3-phosphoshikimate + phosphate
- AroC, Chorismate synthase (COG0082; EC 4.2.3.5): NT26_RS02430 (WP_052637199.1, 365 aa)
  5-O-(1-carboxyvinyl)-3-phosphoshikimate = chorismate + phosphate
- PheA, Chorismate mutase (COG1605; EC 5.4.99.5): NT26_RS16925 (WP_052640457.1, 104 aa)
  chorismate = prephenate
- PheA2, Prephenate dehydratase (COG0077; EC 4.2.1.51): NT26_RS19240 (WP_052641153.1, 287 aa)
  prephenate + H(+) = 3-phenylpyruvate + CO2 + H2O
- TyrA, Prephenate dehydrogenase (COG0287; EC 1.3.1.12): NT26_RS16315 (WP_052640318.1, 309 aa)
  prephenate + NAD(+) = 3-(4-hydroxyphenyl)pyruvate + CO2 + NADH
- TrpE, Anthranilate/para-aminobenzoate synthases component I (COG0147): NT26_RS11380 (WP_052638930.1, 729 aa), NT26_RS13010 (WP_052639306.1, 386 aa)
- PabA, Anthranilate/para-aminobenzoate synthase component II (glutamine amidotransferase) (COG0512): NT26_RS11380 (WP_052638930.1, 729 aa)
- TrpD, Anthranilate phosphoribosyltransferase glycosyltransferase domain (COG0547; EC 2.4.2.18): NT26_RS08480 (WP_052638369.1, 338 aa)
  N-(5-phospho-beta-D-ribosyl)anthranilate + diphosphate = 5-phospho-alpha-D-ribose 1-diphosphate + anthranilate
- TrpF, Phosphoribosylanthranilate isomerase (COG0135; EC 5.3.1.24): NT26_RS18340 (WP_052640845.1, 218 aa)
  N-(5-phospho-beta-D-ribosyl)anthranilate = 1-(2-carboxyphenylamino)-1-deoxy-D-ribulose 5-phosphate
- TrpC, Indole-3-glycerol phosphate synthase (COG0134; EC 4.1.1.48): NT26_RS08475 (WP_052638368.1, 272 aa)
  1-(2-carboxyphenylamino)-1-deoxy-D-ribulose 5-phosphate + H(+) = (1S,2R)-1-C-(indol-3-yl)glycerol 3-phosphate + CO2 + H2O
- TrpA, Tryptophan synthase alpha chain (COG0159; EC 4.2.1.20): NT26_RS18350 (WP_052640849.1, 279 aa)
  (1S,2R)-1-C-(indol-3-yl)glycerol 3-phosphate + L-serine = D-glyceraldehyde 3-phosphate + L-tryptophan + H2O
- TrpB, Tryptophan synthase beta chain (COG0133; EC 4.2.1.20): NT26_RS18345 (WP_052640847.1, 406 aa)
  (1S,2R)-1-C-(indol-3-yl)glycerol 3-phosphate + L-serine = D-glyceraldehyde 3-phosphate + L-tryptophan + H2O
Not found in this genome: AroGA (COG2876), AroG1 (COG0722), AroD (COG0710), AroK2 (COG1685), AroH (COG4401), TrpB2 (COG1350)
